L-lysine degradation via saccharopine pathway in Flavobacterium aquariorum

Class: Amino-acid degradation. Proteins placed by automatic annotation (unreviewed entries).

Sub-pathway: glutaryl-CoA from L-lysine
Step 6 of 6: dihydrolipoyllysine-residue succinyltransferase (EC 2.3.1.61). Genes: DOS84_07915 (A0A2W7TV55)
  N(6)-[(R)-dihydrolipoyl]-L-lysyl-[protein] + succinyl-CoA = N(6)-[(R)-S(8)-succinyldihydrolipoyl]-L-lysyl-[protein] + CoA [RHEA:15213]
